Organism: Paenibacillus hemerocallicola. Proteins placed by automatic annotation (unreviewed entries).

Sub-pathway: L-leucine from 3-methyl-2-oxobutanoate
Step 1 of 4: 2-isopropylmalate synthase (EC 2.3.3.13). Genes: leuA (FE784_38615, A0A5C4SY07), leuA (FE784_33695, A0A5C4SYP8)
  3-methyl-2-oxobutanoate + acetyl-CoA + H2O = (2S)-2-isopropylmalate + CoA + H(+) [RHEA:21524]
Step 2 of 4: 3-isopropylmalate dehydratase (EC 4.2.1.33). Genes: leuC (FE784_24735, A0A5C4T378), leuD (FE784_24730, A0A5C4T3A8)
  (2R,3S)-3-isopropylmalate = (2S)-2-isopropylmalate [RHEA:32287]
Step 3 of 4: 3-isopropylmalate dehydrogenase (EC 1.1.1.85). Genes: leuB (FE784_38640, A0A5C4SVT0)
  (2R,3S)-3-isopropylmalate + NAD(+) = 4-methyl-2-oxopentanoate + CO2 + NADH [RHEA:32271]
Step 4 of 4: branched-chain-amino-acid transaminase (EC 2.6.1.42). Genes: FE784_04230 (A0A5C4TG97)
  L-valine + 2-oxoglutarate = 3-methyl-2-oxobutanoate + L-glutamate [RHEA:24813]
  L-leucine + 2-oxoglutarate = 4-methyl-2-oxopentanoate + L-glutamate [RHEA:18321]
  L-isoleucine + 2-oxoglutarate = (S)-3-methyl-2-oxopentanoate + L-glutamate [RHEA:24801]

Pathway: L-leucine biosynthesis (amino-acid biosynthesis) in Paenibacillus hemerocallicola.
